Transport, Outer Membrane Porin in Acidovorax radicis N35
Subsystem of EMBL GEMs Acidovorax radicis N35, a genome-scale metabolic model of Acidovorax radicis N35. It holds 102 reactions and 4 genes.
The model file names no subsystems; reactions are grouped by the subsystem or pathway that their identifiers have in BiGG, VMH, KEGG or MetaCyc, so a group may be only a fragment of its pathway.

- 2',3'-Cyclic AMP [extracellular space] <-> 2',3'-Cyclic AMP [periplasm]. 23cAMP transport via diffusion (extracellular to periplasm), no gene assigned.
- 2',3'-Cyclic CMP [extracellular space] <-> 2',3'-Cyclic CMP [periplasm]. 23cCMP transport via diffusion (extracellular to periplasm), no gene assigned.
- 2',3'-Cyclic GMP [extracellular space] <-> 2',3'-Cyclic GMP [periplasm]. 23cGMP transport via diffusion (extracellular to periplasm), no gene assigned.
- 2',3'-Cyclic UMP [extracellular space] <-> 2',3'-Cyclic UMP [periplasm]. 23cUMP transport via diffusion (extracellular to periplasm), no gene assigned.
- 3 Hydroxyphenylacetic acid [extracellular space] <-> 3 Hydroxyphenylacetic acid [periplasm]. 3 hydroxyphenylacetic acid transport via diffusion extracellular to periplasm, encoded by WP_010461103.1.
- O-Acetyl-L-serine [extracellular space] <-> O-Acetyl-L-serine [periplasm]. O-Acetyl-L-serine transport via diffusion (extracellular to periplasm), no gene assigned.
- Acetate [extracellular space] <-> Acetate [periplasm]. Acetate transport via diffusion (extracellular to periplasm), encoded by WP_010464327.1.
- AMP [extracellular space] <-> AMP [periplasm]. AMP transport via diffusion (extracellular to periplasm), no gene assigned.
- N-Acetyl-D-glucosamine(anhydrous)N-Acetylmuramic acid [extracellular space] <-> N-Acetyl-D-glucosamine(anhydrous)N-Acetylmuramic acid [periplasm]. GlcNAc-anhMurNAc transport via diffusion (extracellular to periplasm), no gene assigned.
- L-Arabinose [extracellular space] <-> L-Arabinose [periplasm]. L-arabinose transport via diffusion (extracellular to periplasm), no gene assigned.
- L-Asparagine [extracellular space] <-> L-Asparagine [periplasm]. L-asparagine transport via diffusion (extracellular to periplasm), no gene assigned.
- Arsenite [extracellular space] <-> Arsenite [periplasm]. Arsenite transport via diffusion (extracellular to periplasm), no gene assigned.
- L-Aspartate [extracellular space] <-> L-Aspartate [periplasm]. L-aspartate transport via diffusion (extracellular to periplasm), no gene assigned.
- Butanesulfonate [extracellular space] <-> Butanesulfonate [periplasm]. Butanesulfonate transport via diffusion (extracellular to periplasm), encoded by WP_010464327.1.
- Butyrate (n-C4:0) [extracellular space] <-> Butyrate (n-C4:0) [periplasm]. Butyrate transport via diffusion (extracellular to periplasm), encoded by WP_010464327.1.
- Calcium [extracellular space] <-> Calcium [periplasm]. Calcium (Ca+2) transport via diffusion (extracellular to periplasm) (EC 3.6.3.8), encoded by WP_010464327.1.
- Cellobiose [extracellular space] <-> Cellobiose [periplasm]. Cellobiose transport transport via diffusion extracellular to periplasm, encoded by WP_010461103.1.
- Cellobiose [periplasm] -> Cellobiose [cytosol]. Cellobiose transport via permease, no gene assigned.
- Chloride [extracellular space] <-> Chloride [periplasm]. Chloride (Cl-1) transport via diffusion (extracellular to periplasm), encoded by WP_010464327.1.
- CMP [extracellular space] <-> CMP [periplasm]. CMP transport via diffusion (extracellular to periplasm), no gene assigned.
- CO2 [extracellular space] <-> CO2 [periplasm]. CO2 transport via diffusion (extracellular to periplasm), encoded by WP_010464327.1.
- Co2+ [extracellular space] <-> Co2+ [periplasm]. Cobalt (Co+2) transport via diffusion (extracellular to periplasm), encoded by WP_010464327.1.
- Cu2+ [extracellular space] <-> Cu2+ [periplasm]. Copper (Cu+2) transport via diffusion (extracellular to periplasm), encoded by WP_010464327.1.
- Cu+ [extracellular space] <-> Cu+ [periplasm]. Copper (Cu+1) transport via diffusion (extracellular to periplasm), encoded by WP_010464327.1.
- Cytidine [extracellular space] <-> Cytidine [periplasm]. Cytidine transport via diffusion (extracellular to periplasm), no gene assigned.
- DAMP [extracellular space] <-> DAMP [periplasm]. DAMP transport via diffusion (extracellular to periplasm), no gene assigned.
- D Arabinose [extracellular space] <-> D Arabinose [periplasm]. D-arabinose transport via diffusion (extracellular to periplasm), encoded by WP_010461103.1.
- Decanoate (n-C10:0) [extracellular space] <-> Decanoate (n-C10:0) [periplasm]. Decanoate transport via diffusion (extracellular to periplasm), no gene assigned.
- DCMP [extracellular space] <-> DCMP [periplasm]. DCMP transport via diffusion (extracellular to periplasm), no gene assigned.
- DGMP [extracellular space] <-> DGMP [periplasm]. DGMP transport via diffusion (extracellular to periplasm), no gene assigned.
- Deoxyguanosine [extracellular space] <-> Deoxyguanosine [periplasm]. Deoxyguanosine transport via diffusion (extracellular to periplasm), no gene assigned.
- DTMP [extracellular space] <-> DTMP [periplasm]. DTMP transport via diffusion (extracellular to periplasm), no gene assigned.
- Ethanesulfonate [extracellular space] <-> Ethanesulfonate [periplasm]. Ethanesulfonate transport via diffusion (extracellular to periplasm), encoded by WP_010464327.1.
- Ethanol [extracellular space] <-> Ethanol [periplasm]. Ethanol transport via diffusion (extracellular to periplasm), encoded by WP_010464327.1.
- Fe2+ [extracellular space] <-> Fe2+ [periplasm]. Iron (II) transport via diffusion (extracellular to periplasm), encoded by WP_010464327.1.
- Fe3+ [extracellular space] <-> Fe3+ [periplasm]. Iron (III) transport via diffusion (extracellular to periplasm), encoded by WP_010464327.1.
- Formate [extracellular space] <-> Formate [periplasm]. Formate transport via diffusion (extracellular to periplasm), encoded by WP_010464327.1.
- Fumarate [extracellular space] <-> Fumarate [periplasm]. Fumarate transport via diffusion (extracellular to periplasm), no gene assigned.
- Sn-Glycero-3-phosphocholine [extracellular space] <-> Sn-Glycero-3-phosphocholine [periplasm]. Glycero-3-phosphocholine transport via diffusion (extracellular to periplasm), no gene assigned.
- Sn-Glycero-3-phospho-1-inositol [extracellular space] <-> Sn-Glycero-3-phospho-1-inositol [periplasm]. Glycero-3-phospho-1-inositol transport via diffusion (extracellular to periplasm), no gene assigned.
- Glycerophosphoserine [extracellular space] <-> Glycerophosphoserine [periplasm]. Glycerophosphserine transport via diffusion (extracellular to periplasm), no gene assigned.
- D-Galactose [extracellular space] <-> D-Galactose [periplasm]. D-galactose transport via diffusion (extracellular to periplasm), no gene assigned.
- D-Galacturonate [extracellular space] <-> D-Galacturonate [periplasm]. D-galacturonate transport via diffusion (extracellular to periplasm), encoded by WP_010464327.1.
- D-Glucose [extracellular space] <-> D-Glucose [periplasm]. Glucose transport via diffusion (extracellular to periplasm), encoded by WP_010462256.1.
- D-Glucuronate [extracellular space] <-> D-Glucuronate [periplasm]. D-glucuronat transport via diffusion (extracellular to periplasm), encoded by WP_010464327.1.
- L-Glutamine [extracellular space] <-> L-Glutamine [periplasm]. L-glutamine transport via diffusion (extracellular to periplasm), no gene assigned.
- Glycerol 2-phosphate [extracellular space] <-> Glycerol 2-phosphate [periplasm]. Glycerol-2-phosphate transport via diffusion (extracellular to periplasm), no gene assigned.
- Glycerol [extracellular space] <-> Glycerol [periplasm]. Glycerol transport via diffusion (extracellular to periplasm), encoded by WP_010464327.1.
- GMP [extracellular space] <-> GMP [periplasm]. GMP transport via diffusion (extracellular to periplasm), no gene assigned.
- Guanosine [extracellular space] <-> Guanosine [periplasm]. Guanosine transport via diffusion (extracellular to periplasm), no gene assigned.
- Reduced glutathione [extracellular space] <-> Reduced glutathione [periplasm]. Glutathione transport via diffusion (extracellular to periplasm), no gene assigned.
- H2O [extracellular space] <-> H2O [periplasm]. H2O transport via diffusion (extracellular to periplasm), encoded by WP_010464327.1 or WP_029414265.1 (can also be spontaneous).
- H2 [extracellular space] <-> H2 [periplasm]. Hydrogen transport via diffusion (extracellular to periplasm), encoded by WP_010464327.1.
- 3-hydroxycinnamic acid [extracellular space] <-> 3-hydroxycinnamic acid [periplasm]. 3-hydroxycinnamic acid transport via diffusion (extracellular to periplasm), no gene assigned.
- L-Histidine [extracellular space] <-> L-Histidine [periplasm]. L-histidine transport via diffusion (extracellular to periplasm), no gene assigned.
- L-Homoserine [extracellular space] <-> L-Homoserine [periplasm]. L-homoserine transport via diffusion (extracellular to periplasm), no gene assigned.
- H+ [extracellular space] <-> H+ [periplasm]. Proton transport via diffusion (extracellular to periplasm), encoded by WP_010464327.1.
- Hexanoate (n-C6:0) [extracellular space] <-> Hexanoate (n-C6:0) [periplasm]. Hexanoate transport via diffusion (extracellular to periplasm), no gene assigned.
- Hypoxanthine [extracellular space] <-> Hypoxanthine [periplasm]. Hypoxanthine transport via diffusion (extracellular to periplasm), encoded by WP_010464327.1.
- L-Isoleucine [extracellular space] <-> L-Isoleucine [periplasm]. L-isoleucine transport via diffusion (extracellular to periplasm), encoded by WP_010464327.1.
- IMP [extracellular space] <-> IMP [periplasm]. IMP transport via diffusion (extracellular to periplasm), no gene assigned.
- Isethionic acid [extracellular space] <-> Isethionic acid [periplasm]. Isethionate transport via diffusion (extracellular to periplasm), encoded by WP_010464327.1.
- Potassium [extracellular space] <-> Potassium [periplasm]. Potassium transport via diffusion (extracellular to periplasm), encoded by WP_010464327.1.
- L-Leucine [extracellular space] <-> L-Leucine [periplasm]. L-leucine transport via diffusion (extracellular to periplasm), encoded by WP_010464327.1.
- L-Lysine [extracellular space] <-> L-Lysine [periplasm]. L-lysine transport via diffusion (extracellular to periplasm), encoded by WP_010464327.1.
- D-Malate [extracellular space] <-> D-Malate [periplasm]. D-Malate transport via diffusion (extracellular to periplasm), no gene assigned.
- Melibiose [extracellular space] <-> Melibiose [periplasm]. Melibiose transport via diffusion (extracellular to periplasm), no gene assigned.
- Methanol [extracellular space] <-> Methanol [periplasm]. Methanol transport via diffusion (extracellular to periplasm), encoded by WP_010464327.1.
- Magnesium [extracellular space] <-> Magnesium [periplasm]. Magnesium (Mg+2) transport via diffusion (extracellular to periplasm), encoded by WP_010464327.1.
- Mn2+ [extracellular space] <-> Mn2+ [periplasm]. Manganese (Mn+2) transport via diffusion (extracellular to periplasm), encoded by WP_010464327.1.
- Molybdate [extracellular space] <-> Molybdate [periplasm]. Molybdate transport via diffusion (extracellular to periplasm), encoded by WP_010464327.1.
- Methanesulfonate [extracellular space] <-> Methanesulfonate [periplasm]. Methanesulfonate transport via diffusion (extracellular to periplasm), encoded by WP_010464327.1.
- Nitrous oxide [extracellular space] <-> Nitrous oxide [periplasm]. Nitrious oxide transport via diffusion (extracellular to periplasm), no gene assigned.
- Sodium [extracellular space] <-> Sodium [periplasm]. Sodium transport via diffusion (extracellular to periplasm), encoded by WP_010464327.1.
- Ammonium [extracellular space] <-> Ammonium [periplasm]. Ammonia transport via diffusion (extracellular to periplasm), encoded by WP_010464327.1 (can also be spontaneous).
- Nickel [extracellular space] <-> Nickel [periplasm]. Nickel transport via diffusion (extracellular to periplasm), encoded by WP_010464327.1.
- Nitrite [extracellular space] <-> Nitrite [periplasm]. Nitrite transport via diffusion (extracellular to periplasm), encoded by WP_010464327.1.
- Nitrate [extracellular space] <-> Nitrate [periplasm]. Nitrate transport via diffusion (extracellular to periplasm), encoded by WP_010464327.1.
- Oxaloacetate [extracellular space] <-> Oxaloacetate [periplasm]. Oxaloacetate transport via diffusion extracellular to periplasm (EC 5.3.2.2), no gene assigned.
- Octanoate (n-C8:0) [extracellular space] <-> Octanoate (n-C8:0) [periplasm]. Octanoate transport via diffusion (extracellular to periplasm), no gene assigned.
- Orotate [extracellular space] <-> Orotate [periplasm]. Orotate transport via diffusion (extracellular to periplasm), no gene assigned.
- Phosphate [extracellular space] <-> Phosphate [periplasm]. Phosphate transport via diffusion (extracellular to periplasm), encoded by WP_010464327.1.
- Propionate (n-C3:0) [extracellular space] <-> Propionate (n-C3:0) [periplasm]. Propionate transport via diffusion, encoded by WP_010464327.1.
- L-Prolinylglycine [extracellular space] <-> L-Prolinylglycine [periplasm]. L-Prolinylglycine transport via diffusion (extracellular to periplasm), no gene assigned.
- Putrescine [extracellular space] <-> Putrescine [periplasm]. Putrescine transport via diffusion (extracellular to periplasm), no gene assigned.
- Pyruvate [extracellular space] <-> Pyruvate [periplasm]. Pyruvate transport via diffusion (extracellular to periplasm), encoded by WP_010464327.1.
- D-Ribose [extracellular space] <-> D-Ribose [periplasm]. Ribose transport via diffusion (extracellular to periplasm), no gene assigned.
- Sulfite [extracellular space] <-> Sulfite [periplasm]. Sulfite transport via diffusion (extracellular to periplasm), encoded by WP_010464327.1.
- Sulfate [extracellular space] <-> Sulfate [periplasm]. Sulfate transport via diffusion (extracellular to periplasm), encoded by WP_010464327.1.
- Spermidine [extracellular space] <-> Spermidine [periplasm]. Spermidine transport via diffusion (extracellular to periplasm), no gene assigned.
- Succinate [extracellular space] <-> Succinate [periplasm]. Succinate transport via diffusion (extracellular to periplasm), no gene assigned.
- Sulfoacetate [extracellular space] <-> Sulfoacetate [periplasm]. Sulfoaceate transport via diffusion (extracellular to periplasm), encoded by WP_010464327.1.
- D-tartrate [extracellular space] <-> D-tartrate [periplasm]. D-tartrate transport via diffusion (extracellular to periplasm), no gene assigned.
- Taurine [extracellular space] <-> Taurine [periplasm]. Taurine transport via diffusion (extracellular to periplasm), encoded by WP_010464327.1.
- Thymidine [extracellular space] <-> Thymidine [periplasm]. Thymidine transport via diffusion (extracellular to periplasm), no gene assigned.
- Thiosulfate [extracellular space] <-> Thiosulfate [periplasm]. Thiosulfate transport via diffusion (extracellular to periplasm), encoded by WP_010464327.1.
- UMP [extracellular space] <-> UMP [periplasm]. UMP transport via diffusion (extracellular to periplasm), no gene assigned.
- L-Valine [extracellular space] <-> L-Valine [periplasm]. L-valine transport via diffusion (extracellular to periplasm), encoded by WP_010464327.1.
- Xanthosine 5'-phosphate [extracellular space] <-> Xanthosine 5'-phosphate [periplasm]. XMP transport via diffusion (extracellular to periplasm), no gene assigned.
- Xanthosine [extracellular space] <-> Xanthosine [periplasm]. Xanthosine transport via diffusion (extracellular to periplasm), no gene assigned.
- D-Xylose [extracellular space] <-> D-Xylose [periplasm]. D-xylose transport via diffusion (extracellular to periplasm), no gene assigned.
- Zinc [extracellular space] <-> Zinc [periplasm]. Zinc (Zn+2) transport via diffusion (extracellular to periplasm), encoded by WP_010464327.1.